D-Glutamine and D-glutamate metabolism in Flavobacterium frigidarium
Subsystem of Flavobacterium_frigidarium_A3_bc50_testmultiplegenomes (TheMEMOLab/SalmonMicrobialGenomeAtlas_SMGA), a genome-scale metabolic model of Flavobacterium frigidarium. It holds 3 reactions and 3 genes.
The model file names no subsystems; reactions are grouped by the subsystem or pathway that their identifiers have in BiGG, VMH, KEGG or MetaCyc, so a group may be only a fragment of its pathway.

- L-Glutamate <=> D-Glutamate in the cytosol. glutamate racemase (EC 5.1.1.3), encoded by Flavobacterium_frigidarium_A3_bc50__testmultiplegenomes.RAST.CDS.3005.
- ATP + D-Glutamate + UDP-N-acetylmuramoyl-L-alanine => H+ + ADP + Phosphate + UDP-N-acetylmuramoyl-L-alanyl-D-glutamate in the cytosol. UDP N acetylmuramoyl L alanine D glutamate ligaseADP forming (EC 6.3.2.9), encoded by Flavobacterium_frigidarium_A3_bc50__testmultiplegenomes.RAST.CDS.2893.
- ATP + L-Alanine + UDP-N-acetylmuramate => H+ + ADP + Phosphate + UDP-N-acetylmuramoyl-L-alanine in the cytosol. UDP N acetylmuramate L alanine ligase ADP forming (EC 6.3.2.8), encoded by Flavobacterium_frigidarium_A3_bc50__testmultiplegenomes.RAST.CDS.2890.